Photosystem I in Ferrigenium kumadai An22

Genome GCF_018324385.1 (Betaproteobacteria); 1 of 17 orthologous groups present.

- Ycf37, Photosystem I assembly protein Ycf37, contains TPR repeats (COG5714): FGKAn22_RS07520 (WP_212785011.1, 508 aa), FGKAn22_RS09770 (WP_246487383.1, 347 aa)
Not found in this genome: PsaA (COG5701), PsaB (COG5702), PsaC (COG5703), PsaD (COG5704), PsaE (COG5705), PsaF (COG5706), PsaI (COG5707), PsaJ (COG5708), PsaK (COG5709), PsaL (COG5710), PsaM (COG5711), Ycf4 (COG5712), Ycf3 (COG5713), Ycf33 (COG5715), LHCA5 (COG5743), PsaX (COG5745)
